Base excision repair - Salmonella sp. SSDFZ69
KEGG pathway salz03410
Organism: Salmonella sp. SSDFZ69 (Prokaryotes > Bacteria > Enterobacteria > Salmonella)
Derived from the reference map by orthology, which does not show that the pathway is active here.
Class: Genetic Information Processing > Replication and repair

Genes:
  EOS98_12195: endonuclease III [K10773; EC 3.2.2.-, 4.2.99.18]
  EOS98_05960: uracil-DNA glycosylase [K03648; EC 3.2.2.27]
  EOS98_03815: adenine DNA glycosylase [K03575; EC 3.2.2.31]
  EOS98_00600: bifunctional DNA-formamidopyrimidine glycosylase/DNA-(apurinic or apyrimidinic site) lyase [K10563; EC 3.2.2.23, 4.2.99.18]
  EOS98_15535: endonuclease VIII [K05522; EC 3.2.2.-, 4.2.99.18]
  EOS98_08355: DNA-3-methyladenine glycosylase 2 [K01247; EC 3.2.2.21]
  EOS98_03230: G/U mismatch-specific DNA glycosylase [K03649; EC 3.2.2.28]
  EOS98_12960: exodeoxyribonuclease III [K01142; EC 3.1.11.2]
  EOS98_07945: deoxyribonuclease IV [K01151; EC 3.1.21.2]
  polA (EOS98_22330): DNA polymerase I [K02335; EC 2.7.7.7]
  recJ (EOS98_04200): single-stranded-DNA-specific exonuclease RecJ [K07462; EC 3.1.-.-]
  ligB (EOS98_00530): NAD-dependent DNA ligase LigB [K01972; EC 6.5.1.2]
  ligA (EOS98_06830): NAD-dependent DNA ligase LigA [K01972; EC 6.5.1.2]
